EMBL GEMs Acinetobacter apis ANC 5114: Cofactor and Prosthetic Group Biosynthesis
Organism: Acinetobacter apis ANC 5114
132 reactions and 106 genes.
The model file names no subsystems; reactions are grouped by the subsystem or pathway that their identifiers have in BiGG, VMH, KEGG or MetaCyc, so a group may be only a fragment of its pathway.

1. 4-aminobenzoate synthase (ADCL), EC 4.1.3.38
   4-amino-4-deoxychorismate -> 4-Aminobenzoate + H+ + Pyruvate  (cytosol)
   Genes: WP_088822469.1 or WP_088823361.1

2. Dihydropteroate synthase (DHPS2), EC 2.5.1.15
   4-Aminobenzoate + 6-hydroxymethyl-dihydropterin pyrophosphate -> Dihydropteroate + Diphosphate  (cytosol)
   Genes: WP_088823345.1

3. Dihydrofolate synthase (DHFS), EC 6.3.2.17
   ATP + Dihydropteroate + L-Glutamate -> ADP + 7,8-Dihydrofolate + H+ + Phosphate  (cytosol)
   Genes: WP_088824033.1

4. Dihydrofolate reductase (DHFR), EC 1.5.1.3
   7,8-Dihydrofolate + H+ + NADPH <-> NADP+ + 5,6,7,8-Tetrahydrofolate  (cytosol)
   Genes: WP_088823317.1

5. 1-deoxy-D-xylulose 5-phosphate synthase (DXPS), EC 2.2.1.7
   Glyceraldehyde 3-phosphate + H+ + Pyruvate -> CO2 + 1-deoxy-D-xylulose 5-phosphate  (cytosol)
   Genes: WP_088824319.1

6. 1-deoxy-D-xylulose reductoisomerase (DXPRIi), EC 1.1.1.267
   1-deoxy-D-xylulose 5-phosphate + H+ + NADPH -> 2-C-methyl-D-erythritol 4-phosphate + NADP+  (cytosol)
   Genes: WP_088822556.1

7. 2-C-methyl-D-erythritol 4-phosphate cytidylyltransferase (MEPCT), EC 2.7.7.60
   2-C-methyl-D-erythritol 4-phosphate + CTP + H+ -> 4-(cytidine 5'-diphospho)-2-C-methyl-D-erythritol + Diphosphate  (cytosol)
   Genes: WP_088823076.1

8. 4-(cytidine 5'-diphospho)-2-C-methyl-D-erythritol kinase (CDPMEK), EC 2.7.1.148
   4-(cytidine 5'-diphospho)-2-C-methyl-D-erythritol + ATP -> 2-phospho-4-(cytidine 5'-diphospho)-2-C-methyl-D-erythritol + ADP + H+  (cytosol)
   Genes: WP_088823402.1

9. 2-C-methyl-D-erythritol 2,4-cyclodiphosphate synthase (MECDPS), EC 4.6.1.12
   2-phospho-4-(cytidine 5'-diphospho)-2-C-methyl-D-erythritol -> 2-C-methyl-D-erythritol 2,4-cyclodiphosphate + CMP  (cytosol)
   Genes: WP_088823074.1

10. 2C-methyl-D-erythritol 2,4 cyclodiphosphate dehydratase (MECDPDH2)
   2-C-methyl-D-erythritol 2,4-cyclodiphosphate + NADH -> 1-hydroxy-2-methyl-2-(E)-butenyl 4-diphosphate + H2O + NAD+  (cytosol)
   Genes: WP_088823929.1

11. 1-hydroxy-2-methyl-2-(E)-butenyl 4-diphosphate reductase (dmpp) (DMPPS), EC 1.17.1.2
   H+ + 1-hydroxy-2-methyl-2-(E)-butenyl 4-diphosphate + NADH -> Dimethylallyl diphosphate + H2O + NAD+  (cytosol)
   Genes: WP_088822634.1

12. Dimethylallyltranstransferase (DMATT), EC 2.5.1.1
   Dimethylallyl diphosphate + Isopentenyl diphosphate -> Geranyl diphosphate + Diphosphate  (cytosol)
   Genes: WP_088822206.1

13. Geranyltranstransferase (GRTT), EC 2.5.1.10
   Geranyl diphosphate + Isopentenyl diphosphate -> Farnesyl diphosphate + Diphosphate  (cytosol)
   Genes: WP_088822206.1

14. Heme O synthase (HEMEOS), EC 2.5.1.-
   Farnesyl diphosphate + H2O + Protoheme -> Heme O + Diphosphate  (cytosol)
   Genes: WP_088823383.1

15. Octaprenyl pyrophosphate synthase (OCTDPS), EC 2.5.1.90
   Farnesyl diphosphate + 5 Isopentenyl diphosphate -> All-trans-Octaprenyl diphosphate + 5 Diphosphate  (cytosol)
   Genes: WP_088822219.1

16. 1,4-dihydroxy-2-naphthoate octaprenyltransferase (DHNAOT)
   1,4-Dihydroxy-2-naphthoate + All-trans-Octaprenyl diphosphate -> 2-Demethylmenaquinone 8 + CO2 + H+ + Diphosphate  (cytosol)

17. S-adenosylmethione:2-demethylmenaquinone methyltransferase (AMMQT8_2)
   2-Demethylmenaquinone 8 + S-Adenosyl-L-methionine -> S-Adenosyl-L-homocysteine + H+ + Menaquinone 8  (cytosol)
   Genes: WP_088823832.1

18. L-aspartate oxidase (ASPO4)
   L-Aspartate + Menaquinone 8 -> H+ + Iminoaspartate + Menaquinol 8  (cytosol)
   Genes: WP_088823169.1

19. Quinolinate synthase (QULNS), EC 2.5.1.72
   Dihydroxyacetone phosphate + Iminoaspartate -> 2 H2O + Phosphate + Quinolinate  (cytosol)
   Genes: WP_088823170.1

20. Nicotinate-nucleotide diphosphorylase (carboxylating) (NNDPR), EC 2.4.2.19
   2 H+ + 5-Phospho-alpha-D-ribose 1-diphosphate + Quinolinate -> CO2 + Nicotinate D-ribonucleotide + Diphosphate  (cytosol)
   Genes: WP_088823172.1

21. Hydroxybenzoate octaprenyltransferase (HBZOPT), EC 2.5.1.39
   4-Hydroxybenzoate + All-trans-Octaprenyl diphosphate -> 3-Octaprenyl-4-hydroxybenzoate + Diphosphate  (cytosol)
   Genes: WP_088822923.1

22. Octaprenyl-hydroxybenzoate decarboxylase (OPHBDC), EC 4.1.1.98
   3-Octaprenyl-4-hydroxybenzoate + H+ -> 2-Octaprenylphenol + CO2  (cytosol)

23. 2-Octaprenylphenol hydroxylase (OPHHX)
   2-Octaprenylphenol + 0.5 O2 -> 2-Octaprenyl-6-hydroxyphenol  (cytosol)
   Genes: WP_088823831.1

24. Undecaprenyl diphosphate synthase (UDCPDPS), EC 2.5.1, 2.5.1.31, 2.5.1.
   Farnesyl diphosphate + 8 Isopentenyl diphosphate -> 8 Diphosphate + Undecaprenyl diphosphate  (cytosol)
   Genes: WP_088822554.1

25. 1-hydroxy-2-methyl-2-(E)-butenyl 4-diphosphate reductase (ipdp) (IPDPS), EC 1.17.1.2
   H+ + 1-hydroxy-2-methyl-2-(E)-butenyl 4-diphosphate + NADH -> H2O + Isopentenyl diphosphate + NAD+  (cytosol)
   Genes: WP_088822634.1 or WP_088823528.1

26. Pyridoxine 5'-phosphate synthase (PDX5PS)
   1-deoxy-D-xylulose 5-phosphate + NAD+ + O-Phospho-4-hydroxy-L-threonine -> CO2 + H+ + 2 H2O + NADH + Pyridoxine 5'-phosphate + Phosphate  (cytosol)
   Genes: WP_088822707.1 and WP_088824326.1

27. Pyridoxine 5'-phosphate oxidase (PDX5POi), EC 1.4.3.5
   O2 + Pyridoxine 5'-phosphate -> Hydrogen peroxide + Pyridoxal 5'-phosphate  (cytosol)
   Genes: WP_088823602.1

28. D-alanine transaminase (ALATA_D2)
   D-Alanine + Pyridoxal 5'-phosphate -> Pyridoxamine 5'-phosphate + Pyruvate  (cytosol)
   Genes: WP_088823021.1

29. Hypothetical enyme (HYPOE), EC 3.1.3.74
   H2O + Pyridoxamine 5'-phosphate -> Phosphate + Pyridoxamine  (cytosol)

30. Pyridoxamine 5'-phosphate oxidase (PYAM5PO), EC 1.4.3.5
   H2O + O2 + Pyridoxamine 5'-phosphate -> Hydrogen peroxide + Ammonium + Pyridoxal 5'-phosphate  (cytosol)
   Genes: WP_088823602.1

31. Alanine transaminase (ALATA_L2)
   L-Alanine + Pyridoxal 5'-phosphate -> Pyridoxamine 5'-phosphate + Pyruvate  (cytosol)
   Genes: WP_088823021.1

32. Thiazole phosphate synthesis (THZPSN3)
   ATP + Dehydroglycine + 1-deoxy-D-xylulose 5-phosphate + H+ + IscS with bound sulfur + NADPH -> 4-Methyl-5-(2-phosphoethyl)-thiazole + AMP + CO2 + 2 H2O + IscS sulfur acceptor protein + NADP+ + Diphosphate  (cytosol)

33. Thiamine-phosphate diphosphorylase (TMPPP), EC 2.5.1.3
   2-Methyl-4-amino-5-hydroxymethylpyrimidine diphosphate + 4-Methyl-5-(2-phosphoethyl)-thiazole + H+ -> Diphosphate + Thiamin monophosphate  (cytosol)
   Genes: WP_088823116.1

34. Thiamine-phosphate kinase (TMPK), EC 2.7.4.16
   ATP + Thiamin monophosphate -> ADP + Thiamine diphosphate  (cytosol)
   Genes: WP_088823653.1

35. Thiamin pyrophosphatase (TDP), EC 3.6.1.15
   H2O + Thiamine diphosphate -> H+ + Phosphate + Thiamin monophosphate  (cytosol)
   Genes: WP_088822340.1

36. Acidphosphatase (THMDP), EC 3.1.3.2
   2 H2O + Thiamine diphosphate -> H+ + 2 Phosphate + Thiamin  (cytosol)

37. ISC Cysteine desulfuration (ICYSDS)
   L-Cysteine + IscS sulfur acceptor protein -> L-Alanine + IscS with bound sulfur  (cytosol)
   Genes: WP_088822579.1

38. ISC [2Fe-2S] regeneration (I2FE2SR)
   [2Fe-1S] desulfurated iron-sulfur cluster + IscS with bound sulfur + IscU scaffold protein -> 4 H+ + IscS sulfur acceptor protein + IscU with bound [2Fe-2S] cluster  (cytosol)
   Genes: WP_088822578.1 and WP_088822579.1

39. ISC [2Fe-2S] Synthesis II (I2FE2SS2)
   FADH2 + 2 Fe2+ + 2 IscS with bound sulfur + IscU with bound [2Fe-2S] cluster -> FAD + 6 H+ + 2 IscS sulfur acceptor protein + IscU with two bound [2Fe-2S] clusters  (cytosol)

40. ISC [4Fe-4S] Reduction (I4FE4SR)
   FADH2 + 2 H+ + IscU with two bound [2Fe-2S] clusters -> FAD + IscU with bound [4Fe-4S] cluster  (cytosol)
   Genes: WP_088822578.1

41. ISC [4Fe-4S] Transfer (I4FE4ST)
   4 H+ + IscU with bound [4Fe-4S] cluster -> [4Fe-4S] iron-sulfur cluster + IscU scaffold protein  (cytosol)
   Genes: WP_088822577.1 and WP_088822578.1

42. Lipoate synthase (LIPOS)
   [4Fe-4S] iron-sulfur cluster + 2 S-Adenosyl-L-methionine + H+ + NAD+ + Octanoate (protein bound) -> [2Fe-2S] iron-sulfur cluster + 2 5'-Deoxyadenosine + 2 Fe2+ + Lipoate (protein bound) + 2 L-Methionine + NADH  (cytosol)
   Genes: WP_088823019.1

43. Biotin synthase (BTS5)
   [2Fe-2S] iron-sulfur cluster + S-Adenosyl-L-methionine + Dethiobiotin -> [2Fe-1S] desulfurated iron-sulfur cluster + Biotin + 5'-Deoxyadenosine + H+ + L-Methionine  (cytosol)
   Genes: WP_088822597.1

44. Biotin synthase (BTS3r), EC 2.8.1.6
   Dethiobiotin + 2 Sulfur <-> Biotin + Hydrogen sulfide  (cytosol)

45. 5'-deoxyadenosine nuclosidase (5DOAN)
   5'-Deoxyadenosine + H2O -> 5'-deoxyribose + Adenine  (cytosol)
   Genes: WP_088823704.1

46. Ferrochelatase (FCLT), EC 4.99.1.1
   Fe2+ + Protoporphyrin -> 2 H+ + Protoheme  (cytosol)
   Genes: WP_088824063.1

47. Sirohydrochlorin ferrochelatase (SHCHF), EC 4.99.1.4
   Fe2+ + Sirohydrochlorin -> 3 H+ + Siroheme  (cytosol)
   Genes: WP_088823344.1

48. ISC [2Fe-2S] Transfer (I2FE2ST)
   4 H+ + IscU with bound [2Fe-2S] cluster -> [2Fe-2S] iron-sulfur cluster + IscU scaffold protein  (cytosol)
   Genes: WP_088822577.1 and WP_088822578.1

49. S-adenosylmethione:2-demthylmenaquinole methyltransferase (menaquinone 8) (AMMQLT8), EC 2.1.1.163
   2-Demethylmenaquinol 8 + S-Adenosyl-L-methionine -> S-Adenosyl-L-homocysteine + H+ + Menaquinol 8  (cytosol)
   Genes: WP_088823211.1 or WP_088823832.1

50. 4-amino-2-methyl-5-phosphomethylpyrimidine synthetase (AMPMS)
   5-amino-1-(5-phospho-D-ribosyl)imidazole + H2O -> 4-Amino-2-methyl-5-phosphomethylpyrimidine + 2 Formate + 4 H+  (cytosol)
   Genes: WP_088824225.1

51. Phosphomethylpyrimidine kinase (PMPK), EC 2.7.4.7
   4-Amino-2-methyl-5-phosphomethylpyrimidine + ATP -> 2-Methyl-4-amino-5-hydroxymethylpyrimidine diphosphate + ADP  (cytosol)
   Genes: WP_088823116.1 or WP_088824402.1

52. 2-Methyl-4-amino-5-hydroxymethylpyrimidine diphosphatase (2MAHMP)
   2-Methyl-4-amino-5-hydroxymethylpyrimidine diphosphate + H2O -> 4-Amino-2-methyl-5-phosphomethylpyrimidine + H+ + Phosphate  (cytosol)
   Genes: WP_088822340.1

53. 4-amino-2-methyl-5-phosphomethylpyrimidine synthetase (AMPMS2)
   5-amino-1-(5-phospho-D-ribosyl)imidazole + H2O + NAD+ -> 4-Amino-2-methyl-5-phosphomethylpyrimidine + 2 Formate + 3 H+ + NADH  (cytosol)
   Genes: WP_088824225.1

54. Aspartate 1-decarboxylase (ASP1DC), EC 4.1.1.15
   L-Aspartate + H+ -> Beta-Alanine + CO2  (cytosol)
   Genes: WP_088823108.1

55. Pantothenate synthase (PANTS), EC 6.3.2.1
   Beta-Alanine + ATP + (R)-Pantoate -> AMP + H+ + (R)-Pantothenate + Diphosphate  (cytosol)
   Genes: WP_088823243.1

56. Pantothenate kinase (PNTK), EC 2.7.1.33
   ATP + (R)-Pantothenate -> D-4'-Phosphopantothenate + ADP + H+  (cytosol)

57. Phosphopantothenate-cysteine ligase (PPNCL2), EC 6.3.2.5
   D-4'-Phosphopantothenate + CTP + L-Cysteine -> N-((R)-4-Phosphopantothenoyl)-L-cysteine + CMP + H+ + Diphosphate  (cytosol)
   Genes: WP_088824312.1

58. Phosphopantothenoylcysteine decarboxylase (PPCDC), EC 4.1.1.36
   N-((R)-4-Phosphopantothenoyl)-L-cysteine + H+ -> CO2 + Pantetheine 4'-phosphate  (cytosol)
   Genes: WP_088824312.1

59. Pantetheine-phosphate adenylyltransferase (PTPATi), EC 2.7.7.3
   ATP + H+ + Pantetheine 4'-phosphate -> Dephospho-CoA + Diphosphate  (cytosol)
   Genes: WP_088823138.1

60. Dephospho-CoA kinase (DPCOAK), EC 2.7.1.24
   ATP + Dephospho-CoA -> ADP + CoA + H+  (cytosol)
   Genes: WP_088823546.1

61. L-aspartate oxidase (ASPO3)
   L-Aspartate + Ubiquinone-8 -> H+ + Iminoaspartate + Ubiquinol-8  (cytosol)
   Genes: WP_088823169.1

62. L-aspartate oxidase (ASPO5), EC 1.5.99
   L-Aspartate + Fumarate -> H+ + Iminoaspartate + Succinate  (cytosol)
   Genes: WP_088823169.1

63. L-aspartate oxidase (ASPO6), EC 1.4.3.16
   L-Aspartate + O2 -> H+ + Hydrogen peroxide + Iminoaspartate  (cytosol)
   Genes: WP_088823169.1

64. Biotin synthase (ala-L producing) (BTS2)
   L-Cysteine + Dethiobiotin -> L-Alanine + Biotin + 2 H+  (cytosol)
   Genes: WP_088822597.1

65. Biotin synthase (BTS4), EC 2.8.1.6
   S-Adenosyl-L-methionine + Dethiobiotin + Sulfur -> Biotin + 5'-Deoxyadenosine + H+ + L-Methionine  (cytosol)
   Genes: WP_088822597.1

66. 3,4-Dihydroxy-2-butanone-4-phosphate synthase (DB4PS), EC 4.1.99.12
   D-Ribulose 5-phosphate -> 3,4-dihydroxy-2-butanone 4-phosphate + Formate + H+  (cytosol)
   Genes: WP_088823650.1 or WP_088824318.1

67. Riboflavin synthase (RBFSa), EC 2.5.1.78
   4-(1-D-Ribitylamino)-5-aminouracil + 3,4-dihydroxy-2-butanone 4-phosphate -> 6,7-Dimethyl-8-(1-D-ribityl)lumazine + 2 H2O + Phosphate  (cytosol)
   Genes: WP_088823168.1 or WP_088823651.1

68. Riboflavin synthase (RBFSb), EC 2.5.1.9
   2 6,7-Dimethyl-8-(1-D-ribityl)lumazine -> 4-(1-D-Ribitylamino)-5-aminouracil + Riboflavin  (cytosol)
   Genes: WP_088824198.1

69. Riboflavin kinase (RBFK), EC 2.7.1.26
   ATP + Riboflavin -> ADP + FMN + H+  (cytosol)
   Genes: WP_088823714.1

70. FMN adenylyltransferase (FMNAT), EC 2.7.7.2
   ATP + FMN + H+ -> FAD + Diphosphate  (cytosol)
   Genes: WP_088823714.1

71. FMN reductase (FMNRx), EC 1.5.1.42
   FMN + H+ + NADH -> Reduced FMN + NAD+  (cytosol)
   Genes: WP_088822262.1 or WP_088822500.1

72. FMN reductase (FMNRx2), EC 1.5.1.39
   FMN + H+ + NADPH -> Reduced FMN + NADP+  (cytosol)
   Genes: WP_088822500.1

73. Erythrose 4-phosphate dehydrogenase (E4PD), EC 1.2.1.72
   D-Erythrose 4-phosphate + H2O + NAD+ <-> 4-Phospho-D-erythronate + 2 H+ + NADH  (cytosol)
   Genes: WP_088822874.1 or WP_088823700.1

74. Erythronate 4-phosphate (4per) dehydrogenase (PERD), EC 1.1.1.290
   4-Phospho-D-erythronate + NAD+ <-> H+ + NADH + 2-Oxo-3-hydroxy-4-phosphobutanoate  (cytosol)
   Genes: WP_088822304.1

75. O-Phospho-4-hydroxy-L-threonine:2-oxoglutarate aminotransferase (OHPBAT), EC 2.6.1.52
   L-Glutamate + 2-Oxo-3-hydroxy-4-phosphobutanoate <-> 2-Oxoglutarate + O-Phospho-4-hydroxy-L-threonine  (cytosol)
   Genes: WP_088822969.1

76. 4-Hydroxy-L-threonine synthase (4HTHRS), EC 4.2.3.1
   H2O + O-Phospho-4-hydroxy-L-threonine -> 4-Hydroxy-L-threonine + Phosphate  (cytosol)
   Genes: WP_088824212.1

77. 4-Hydroxy-L-threonine kinase (4HTHRK), EC 2.7.1
   4-Hydroxy-L-threonine + ATP -> ADP + H+ + O-Phospho-4-hydroxy-L-threonine  (cytosol)

78. FAD reductase (FADRx), EC 1.5.1.45
   FAD + H+ + NADH -> FADH2 + NAD+  (cytosol)
   Genes: WP_088822531.1

79. GDP diphosphokinase (GDPDPK), EC 2.7.6.5
   ATP + GDP -> AMP + H+ + Guanosine 3',5'-bis(diphosphate)  (cytosol)
   Genes: WP_088823531.1

80. Guanosine-3',5'-bis(diphosphate) 3'-diphosphatase (PPGPPDP), EC 3.1.7.2
   H2O + Guanosine 3',5'-bis(diphosphate) -> GDP + Diphosphate  (cytosol)
   Genes: WP_088823409.1 or WP_088823531.1

81. Gamma-glutamylcysteine synthetase (GLUCYS), EC 6.3.2.2
   ATP + L-Cysteine + L-Glutamate -> ADP + Gamma-L-Glutamyl-L-cysteine + H+ + Phosphate  (cytosol)
   Genes: WP_088823631.1

82. Glutathione synthetase (GTHS), EC 6.3.2.3
   ATP + Gamma-L-Glutamyl-L-cysteine + Glycine -> ADP + Reduced glutathione + H+ + Phosphate  (cytosol)
   Genes: WP_088823616.1

83. Formaldehyde glutathione ligase (spontaneous) (FALGTHLs), EC 4.4.1.22
   Formaldehyde + Reduced glutathione <-> Hydroxymethylglutathione  (cytosol)
   Genes: none (spontaneous)

84. Formaldehyde dehydrogenase (FALDH2), EC 1.1.1, 1.1.1.284
   Hydroxymethylglutathione + NAD+ <-> S-Formylglutathione + H+ + NADH  (cytosol)
   Genes: WP_088824364.1

85. S-Formylglutathione hydralase (SFGTHi), EC 3.1.2.12
   S-Formylglutathione + H2O -> Formate + Reduced glutathione + H+  (cytosol)
   Genes: WP_088824390.1

86. Glutathione oxidoreductase (GTHOr), EC 1.8.1.7
   Oxidized glutathione + H+ + NADPH <-> 2 Reduced glutathione + NADP+  (cytosol)

87. GTP cyclohydrolase I (GTPCI), EC 3.5.4.16
   GTP + H2O -> 2-Amino-4-hydroxy-6-(erythro-1,2,3-trihydroxypropyl)dihydropteridine triphosphate + Formate + H+  (cytosol)
   Genes: WP_088822936.1

88. Dihydroneopterin triphosphate pyrophosphatase (DNTPPA), EC 3.6.1.67
   2-Amino-4-hydroxy-6-(erythro-1,2,3-trihydroxypropyl)dihydropteridine triphosphate + H2O -> Dihydroneopterin monophosphate + H+ + Diphosphate  (cytosol)
   Genes: WP_088823003.1 or WP_088823486.1 or WP_088823576.1 or WP_088824321.1 or WP_088824370.1

89. Dihydroneopterin monophosphate dephosphorylase (DNMPPA), EC 3.6.1.-
   Dihydroneopterin monophosphate + H2O -> Dihydroneopterin + Phosphate  (cytosol)
   Genes: WP_088823486.1 or WP_088824321.1

90. Dihydroneopterin aldolase reversible (DHNPA2r), EC 4.1.2.25
   Dihydroneopterin <-> 6-hydroxymethyl dihydropterin + Glycolaldehyde  (cytosol)
   Genes: WP_088822820.1

91. 6-hydroxymethyl-dihydropterin pyrophosphokinase (HPPK2), EC 2.7.6.3
   6-hydroxymethyl dihydropterin + ATP -> 6-hydroxymethyl-dihydropterin pyrophosphate + AMP + H+  (cytosol)
   Genes: WP_088823245.1

92. GTP cyclohydrolase II (25drapp) (GTPCII2), EC 3.5.4.25
   GTP + 3 H2O -> 2,5-Diamino-6-(ribosylamino)-4-(3H)-pyrimidinone 5'-phosphate + Formate + 2 H+ + Diphosphate  (cytosol)
   Genes: WP_088824318.1

93. Diaminohydroxyphosphoribosylaminopryrimidine deaminase (25drapp) (DHPPDA2), EC 3.5.4.26
   2,5-Diamino-6-(ribosylamino)-4-(3H)-pyrimidinone 5'-phosphate + H+ + H2O -> 5-Amino-6-(5'-phosphoribosylamino)uracil + Ammonium  (cytosol)
   Genes: WP_088824196.1

94. 5-amino-6-(5-phosphoribosylamino)uracil reductase (APRAUR), EC 1.1.1.193
   5-Amino-6-(5'-phosphoribosylamino)uracil + H+ + NADPH -> 5-Amino-6-(5'-phosphoribitylamino)uracil + NADP+  (cytosol)
   Genes: WP_088824196.1

95. Pyrimidine phosphatase (PMDPHT), EC 3.1.3.-
   5-Amino-6-(5'-phosphoribitylamino)uracil + H2O -> 4-(1-D-Ribitylamino)-5-aminouracil + Phosphate  (cytosol)

96. GTP diphosphokinase (GTPDPK), EC 2.7.6.5
   ATP + GTP -> AMP + Guanosine 3'-diphosphate 5'-triphosphate + H+  (cytosol)
   Genes: WP_088823248.1

97. Guanosine 3'-diphosphate 5'-triphosphate 3'-diphosphatase (GDPTPDP), EC 3.1.7.2
   Guanosine 3'-diphosphate 5'-triphosphate + H2O -> GTP + Diphosphate  (cytosol)
   Genes: WP_088823409.1 or WP_088823531.1

98. Guanosine-5'-triphosphate,3'-diphosphate diphosphatase (GTPDPDP), EC 3.6.1.40
   Guanosine 3'-diphosphate 5'-triphosphate + H2O -> H+ + Phosphate + Guanosine 3',5'-bis(diphosphate)  (cytosol)
   Genes: WP_088823198.1

99. Hydroxyethylthiazole kinase (HETZK), EC 2.7.1.50
   4-Methyl-5-(2-hydroxyethyl)-thiazole + ATP -> 4-Methyl-5-(2-phosphoethyl)-thiazole + ADP + H+  (cytosol)
   Genes: WP_088822531.1

100. Hydroxymethylpyrimidine kinase (ATP) (HMPK1), EC 2.7.1.49
   4-Amino-5-hydroxymethyl-2-methylpyrimidine + ATP -> 4-Amino-2-methyl-5-phosphomethylpyrimidine + ADP + H+  (cytosol)
   Genes: WP_088823116.1 or WP_088824402.1

101. Isochorismate synthase (ICHORS), EC 5.4.4.2
   Chorismate <-> Isochorismate  (cytosol)
   Genes: WP_088823580.1

102. Isochorismatase (ICHORT), EC 3.3.2.1
   H2O + Isochorismate -> 2,3-Dihydro-2,3-dihydroxybenzoate + Pyruvate  (cytosol)
   Genes: WP_088823578.1

103. 2,3-dihydro-2,3-dihydroxybenzoate dehydrogenase (DHBD), EC 1.3.1.28
   2,3-Dihydro-2,3-dihydroxybenzoate + NAD+ <-> 2,3-Dihydroxybenzoate + H+ + NADH  (cytosol)
   Genes: WP_088823581.1

104. 2,3-dihydroxybenzoate adenylate synthase (DHBS), EC 2.7.7.58
   2,3-Dihydroxybenzoate + ATP + H+ -> (2,3-Dihydroxybenzoyl)adenylate + Diphosphate  (cytosol)
   Genes: WP_088823579.1

105. Enterochelin synthase (ENTCS)
   3 (2,3-Dihydroxybenzoyl)adenylate + 3 L-seryl-AMP -> 6 AMP + Enterochelin + 9 H+  (cytosol)

106. Lipoyl(octanoyl) transferase (LIPOCT)
   H+ + Octanoyl-ACP (n-C8:0ACP) -> Acyl carrier protein + Octanoate (protein bound)  (cytosol)
   Genes: WP_088822229.1

107. 3-methyl-2-oxobutanoate hydroxymethyltransferase (MOHMT), EC 2.1.2.11
   3-Methyl-2-oxobutanoate + H2O + 5,10-Methylenetetrahydrofolate -> 2-Dehydropantoate + 5,6,7,8-Tetrahydrofolate  (cytosol)
   Genes: WP_088823244.1

108. 2-dehydropantoate 2-reductase (DPR), EC 1.1.1.169
   2-Dehydropantoate + H+ + NADPH -> NADP+ + (R)-Pantoate  (cytosol)

109. NAD diphosphatase (NADDP), EC 3.6.1.9
   H2O + NAD+ -> AMP + 2 H+ + NMN  (cytosol)
   Genes: WP_088822181.1 or WP_088822279.1

110. Nicotinamide-nucleotide adenylyltransferase (NMNAT), EC 2.7.7.18
   ATP + H+ + NMN -> NAD+ + Diphosphate  (cytosol)
   Genes: WP_088823103.1

111. NAD kinase (NADK), EC 2.7.1.23
   ATP + NAD+ -> ADP + H+ + NADP+  (cytosol)
   Genes: WP_088823000.1

112. NAD nucleosidase (NADN), EC 3.5.1.-
   H2O + NAD+ -> ADPribose + H+ + Nicotinamide  (cytosol)

113. Nicotinamidase (NNAM), EC 3.5.1.19
   H2O + Nicotinamide -> Nicotinate + Ammonium  (cytosol)
   Genes: WP_088823675.1

114. Nicotinic acid mononucleotide pyrophosphorylase (NAMNPP), EC 6.3.4.21
   ATP + H2O + Nicotinate + 5-Phospho-alpha-D-ribose 1-diphosphate -> ADP + Nicotinate D-ribonucleotide + Phosphate + Diphosphate  (cytosol)
   Genes: WP_088823646.1

115. NAD synthase (nh3) (NADS1), EC 6.3.1.5
   ATP + Deamino-NAD+ + Ammonium -> AMP + H+ + NAD+ + Diphosphate  (cytosol)
   Genes: WP_088823175.1

116. Naphthoate synthase (NPHS), EC 4.1.3.36
   O-Succinylbenzoyl-CoA -> CoA + 1,4-Dihydroxy-2-naphthoate  (cytosol)
   Genes: WP_088822703.1

117. Pyridoxal kinase (PYDXK), EC 2.7.1.35
   ATP + Pyridoxal -> ADP + H+ + Pyridoxal 5'-phosphate  (cytosol)

118. Ribosylnicotinamide kinase (RNMK), EC 2.7.1.22
   ATP + N Ribosylnicotinamide C11H15N2O5 -> ADP + H+ + NMN  (cytosol)
   Genes: WP_088823724.1

119. (L-seryl)adenylate synthase (SERASr)
   ATP + H+ + L-Serine <-> Diphosphate + L-seryl-AMP  (cytosol)
   Genes: WP_088823584.1

120. Tyrosine lyase (TYRL), EC 4.1.99.19
   S-Adenosyl-L-methionine + NADPH + L-Tyrosine -> P-Cresol + 5'-Deoxyadenosine + Dehydroglycine + H+ + L-Methionine + NADP+  (cytosol)
   Genes: WP_088822753.1

121. Coproporphyrinogen oxidase (O2 required) (CPPPGO), EC 1.3.3.3
   Coproporphyrinogen III + 2 H+ + O2 -> 2 CO2 + 2 H2O + Protoporphyrinogen IX  (cytosol)
   Genes: WP_088824317.1

122. Protoporphyrinogen oxidase (aerobic) (PPPGO), EC 1.3.3.4
   1.5 O2 + Protoporphyrinogen IX -> 3 H2O + Protoporphyrin  (cytosol)
   Genes: WP_088822882.1 or WP_088824405.1

123. Oxygen Independent coproporphyrinogen-III oxidase (CPPPGO2), EC 1.3.99.22
   2 S-Adenosyl-L-methionine + Coproporphyrinogen III -> 2 CO2 + 2 5'-Deoxyadenosine + 2 L-Methionine + Protoporphyrinogen IX  (cytosol)
   Genes: WP_088824314.1

124. Glutamate-1-semialdehyde aminotransferase (G1SAT), EC 5.4.3.8
   L-Glutamate 1-semialdehyde <-> 5-Amino-4-oxopentanoate  (cytosol)
   Genes: WP_088823115.1

125. Porphobilinogen synthase (PPBNGS), EC 4.2.1.24
   2 5-Amino-4-oxopentanoate -> H+ + 2 H2O + Porphobilinogen  (cytosol)
   Genes: WP_088822145.1

126. Hydroxymethylbilane synthase (HMBS), EC 4.3.1.8
   H2O + 4 Porphobilinogen -> Hydroxymethylbilane + 4 Ammonium  (cytosol)
   Genes: WP_088824230.1

127. Uroporphyrinogen-III synthase (UPP3S), EC 4.2.1.75
   Hydroxymethylbilane -> H2O + Uroporphyrinogen III  (cytosol)
   Genes: WP_088824231.1

128. Uroporphyrinogen methyltransferase (UPP3MT), EC 2.1.1.107
   2 S-Adenosyl-L-methionine + Uroporphyrinogen III -> 2 S-Adenosyl-L-homocysteine + Dihydrosirohydrochlorin + H+  (cytosol)
   Genes: WP_088823344.1

129. Sirohydrochlorin dehydrogenase (NAD) (SHCHD2), EC 1.3.1.76
   Dihydrosirohydrochlorin + NAD+ -> H+ + NADH + Sirohydrochlorin  (cytosol)
   Genes: WP_088823344.1

130. Uroporphyrinogen decarboxylase (uroporphyrinogen III) (UPPDC1), EC 4.1.1.37
   4 H+ + Uroporphyrinogen III -> 4 CO2 + Coproporphyrinogen III  (cytosol)
   Genes: WP_088822938.1

131. Glutamyl-tRNA reductase (GLUTRR), EC 1.2.1.70
   L-Glutamyl-tRNA(Glu) + H+ + NADPH -> L-Glutamate 1-semialdehyde + NADP+ + TRNA (Glu)  (cytosol)
   Genes: WP_088823144.1

132. Glutamyl-tRNA synthetase (GLUTRS), EC 6.1.1.24
   ATP + L-Glutamate + TRNA (Glu) -> AMP + L-Glutamyl-tRNA(Glu) + Diphosphate  (cytosol)
   Genes: WP_088823797.1 or WP_088824221.1